Organism: Mangrovibacter plantisponsor. Proteins placed by automatic annotation (unreviewed entries).

Sub-pathway: (S)-tetrahydrodipicolinate from L-aspartate
Step 1 of 4: aspartate kinase (EC 2.7.2.4). Genes: DES37_10917 (A0A317PY46)
  L-aspartate + ATP = 4-phospho-L-aspartate + ADP [RHEA:23776]
Step 1 of 4: aspartate kinase (EC 2.7.2.4); homoserine dehydrogenase (EC 1.1.1.3). Genes: DES37_106174 (A0A317Q0Z8)
  L-aspartate + ATP = 4-phospho-L-aspartate + ADP [RHEA:23776]
  L-homoserine + NAD(+) = L-aspartate 4-semialdehyde + NADH + H(+) [RHEA:15757]
  L-homoserine + NADP(+) = L-aspartate 4-semialdehyde + NADPH + H(+) [RHEA:15761]
Step 1 of 4: aspartate kinase (EC 2.7.2.4); homoserine dehydrogenase (EC 1.1.1.3). Genes: DES37_11317 (A0A317PV77)
  L-aspartate + ATP = 4-phospho-L-aspartate + ADP [RHEA:23776]
  L-homoserine + NADP(+) = L-aspartate 4-semialdehyde + NADPH + H(+) [RHEA:15761]
  L-homoserine + NAD(+) = L-aspartate 4-semialdehyde + NADH + H(+) [RHEA:15757]
Step 2 of 4: aspartate-semialdehyde dehydrogenase (EC 1.2.1.11). Genes: asd (DES37_12075, A0A317PP75)
  L-aspartate 4-semialdehyde + phosphate + NADP(+) = 4-phospho-L-aspartate + NADPH + H(+) [RHEA:24284]
Step 3 of 4: 4-hydroxy-tetrahydrodipicolinate synthase (EC 4.3.3.7). Genes: dapA (DES37_10589, A0A317Q2S5), DES37_102304 (A0A317Q532)
  L-aspartate 4-semialdehyde + pyruvate = (2S,4S)-4-hydroxy-2,3,4,5-tetrahydrodipicolinate + H2O + H(+) [RHEA:34171]
Step 4 of 4: 4-hydroxy-tetrahydrodipicolinate reductase (EC 1.17.1.8). Genes: dapB (DES37_106151, A0A317Q1N9)
  (S)-2,3,4,5-tetrahydrodipicolinate + NAD(+) + H2O = (2S,4S)-4-hydroxy-2,3,4,5-tetrahydrodipicolinate + NADH + H(+) [RHEA:35323]
  (S)-2,3,4,5-tetrahydrodipicolinate + NADP(+) + H2O = (2S,4S)-4-hydroxy-2,3,4,5-tetrahydrodipicolinate + NADPH + H(+) [RHEA:35331]

Sub-pathway: LL-2,6-diaminopimelate from (S)-tetrahydrodipicolinate (succinylase route)
Step 1 of 3: 2,3,4,5-tetrahydropyridine-2,6-dicarboxylate N-succinyltransferase (EC 2.3.1.117). Genes: dapD (DES37_10637, A0A317Q0R8)
  (S)-2,3,4,5-tetrahydrodipicolinate + succinyl-CoA + H2O = (S)-2-succinylamino-6-oxoheptanedioate + CoA [RHEA:17325]
Step 2 of 3: succinyldiaminopimelate transaminase (EC 2.6.1.17); acetylornithine transaminase (EC 2.6.1.11). Genes: argD (DES37_12025, A0A317PP14), argD (DES37_112106, A0A317PVS8)
  N-succinyl-(2S,6S)-2,6-diaminopimelate + 2-oxoglutarate = (S)-2-succinylamino-6-oxoheptanedioate + L-glutamate [RHEA:11960]
  N(2)-acetyl-L-ornithine + 2-oxoglutarate = N-acetyl-L-glutamate 5-semialdehyde + L-glutamate [RHEA:18049]
Step 3 of 3: succinyl-diaminopimelate desuccinylase (EC 3.5.1.18). Genes: DES37_106253 (A0A317PZN1), dapE (DES37_10596, A0A317Q0H2)
  N-succinyl-(2S,6S)-2,6-diaminopimelate + H2O = (2S,6S)-2,6-diaminopimelate + succinate [RHEA:22608]

Sub-pathway: DL-2,6-diaminopimelate from LL-2,6-diaminopimelate
Step 1 of 1: diaminopimelate epimerase (EC 5.1.1.7). Genes: dapF (DES37_11944, A0A317PNG1), dapF (DES37_101195, A0A317Q8D6)
  (2S,6S)-2,6-diaminopimelate = meso-2,6-diaminopimelate [RHEA:15393]

Sub-pathway: L-lysine from DL-2,6-diaminopimelate
Step 1 of 1: diaminopimelate decarboxylase (EC 4.1.1.20). Genes: lysA (DES37_101318, A0A317Q9E2)
  meso-2,6-diaminopimelate + H(+) = L-lysine + CO2 [RHEA:15101]

Pathway: L-lysine biosynthesis via DAP pathway (amino-acid biosynthesis) in Mangrovibacter plantisponsor.
